# Solyc02g084350.2 targets

Organism: Solanum lycopersicum
Source: PlantRegMap
Method: promoter scan with the factor's binding motif, no further support

Genes with the motif in their promoter (362):
Solyc10g079290.1, Solyc06g060060.2, Solyc12g010620.1, Solyc11g006500.1, Solyc01g057470.1, Solyc09g007530.2, Solyc12g035510.1, Solyc11g005180.1, Solyc01g049760.1, Solyc11g027760.1, Solyc11g013520.1, Solyc06g073030.1, Solyc10g078640.1, Solyc05g013390.1, Solyc00g006700.1, Solyc02g072540.2, Solyc11g044450.1, Solyc01g094390.2, Solyc10g062250.1, Solyc03g117780.2, Solyc09g011480.2, Solyc05g012370.2, Solyc07g005410.2, Solyc09g009940.2, Solyc11g011200.1,
Solyc00g005280.1, Solyc12g008850.1, Solyc10g049570.1, Solyc00g009650.1, Solyc09g031700.2, Solyc05g016570.1, Solyc09g072930.1, Solyc05g009700.2, Solyc08g062230.1, Solyc11g010790.1, Solyc08g079450.2, Solyc06g074180.1, Solyc11g065380.1, Solyc00g025660.1, Solyc00g008910.1, Solyc12g010420.1, Solyc03g123400.1, Solyc02g069850.2, Solyc00g033860.1, Solyc07g026930.1, Solyc06g009240.2, Solyc11g069670.1, Solyc01g111670.2, Solyc09g090550.2, Solyc01g094680.2,
Solyc05g014300.1, Solyc00g006690.2, Solyc07g052900.1, Solyc06g069830.1, Solyc00g084650.1, Solyc00g012900.1, Solyc03g116300.1, Solyc12g082770.1, Solyc10g018340.1, Solyc08g007160.2, Solyc11g042760.1, Solyc04g010150.1, Solyc10g052680.1, Solyc03g019980.1, Solyc11g065490.1, Solyc07g006670.1, Solyc11g071630.1, Solyc06g083010.1, Solyc12g055690.1, Solyc01g066240.1, Solyc03g115060.2, Solyc03g006950.1, Solyc12g099640.1, Solyc02g024050.2, Solyc05g007590.2,
Solyc12g026450.1, Solyc01g107510.2, Solyc04g007130.1, Solyc01g058600.1, GPI, Solyc05g010480.2, Solyc12g088060.1, Solyc01g006240.2, Solyc12g027500.1, eIF(iso)4E, Solyc09g014360.1, Solyc06g030440.1, Solyc06g065800.2, Solyc03g046480.1, Solyc04g076930.1, Solyc06g033760.1, Solyc01g009870.2, Solyc07g066090.2, Solyc06g036270.1, RAD51, Solyc06g073500.2, EIF6, Solyc11g042770.1, Solyc04g080630.2, Solyc01g008190.2,
Solyc11g062430.1, Solyc02g064890.1, Solyc05g050850.2, Solyc09g064280.2, Solyc12g098670.1, Solyc01g095560.2, Solyc02g091120.2, Solyc07g054890.1, Solyc09g009160.1, Solyc12g035380.1, Solyc09g020160.1, Solyc03g051730.1, Solyc11g005440.1, Solyc03g083950.1, Solyc10g017630.1, Solyc08g007020.1, Aucsia-1, Solyc08g005370.1, Solyc05g056380.2, Solyc06g024390.1, Solyc02g071850.1, Solyc00g031040.1, Solyc00g008000.1, Solyc04g009500.2, Solyc11g050700.1,
Solyc00g012090.1, Solyc00g007350.1, Solyc00g125260.1, Solyc05g015440.1, Solyc03g043780.1, Solyc03g070430.1, Solyc08g079560.1, Solyc11g065130.1, Solyc12g088400.1, Solyc06g043360.1, Solyc01g066220.1, Solyc01g068040.1, Solyc05g014080.1, Solyc11g065930.1, Solyc03g044980.1, Solyc12g099420.1, Solyc04g080950.2, Solyc02g093330.2, Solyc07g019490.1, Solyc08g068850.2, Solyc06g082870.2, Solyc10g078520.1, Solyc02g078280.2, Solyc02g083190.1, Solyc09g091480.2,
Solyc06g019150.1, Solyc09g098280.2, Solyc07g054980.1, Solyc03g005920.2, Solyc02g072570.1, Solyc05g016220.1, Solyc07g043620.2, Solyc02g005270.1, Solyc02g021320.1, Solyc03g114690.2, Solyc11g015890.1, Solyc09g090130.2, Solyc02g023960.1, Solyc07g041500.2, Solyc01g098280.2, Solyc12g006590.1, Solyc08g023420.1, Solyc01g105150.2, Solyc05g018270.1, Solyc01g058510.1, Solyc07g016060.1, Solyc04g051630.1, Solyc02g066820.1, Solyc00g013770.1, Solyc02g014160.1,
Solyc07g040730.1, Solyc00g008030.1, Solyc02g010600.1, Solyc01g099720.2, Solyc00g092870.1, Solyc07g039450.2, Solyc05g007600.1, Solyc02g081480.2, Solyc11g007410.1, UBQ7, Solyc10g017830.1, Solyc03g116980.1, Solyc06g011580.1, Solyc00g011180.1, Solyc11g068850.1, Solyc06g068670.2, Solyc01g107400.2, Solyc09g064940.2, Solyc03g077990.1, Solyc11g044460.1, Solyc10g038010.1, Solyc02g065560.1, Solyc12g017910.1, Solyc03g123880.2, Solyc09g061240.1,
Solyc03g026030.1, Solyc07g021110.1, Solyc06g074920.1, Solyc11g062340.1, Solyc04g072560.2, Solyc02g062550.2, Solyc07g023940.1, Solyc02g065110.2, Solyc00g006090.1, Solyc04g017740.1, Solyc10g083590.1, Solyc01g049720.1, Solyc01g103670.2, Solyc03g059170.2, Mi-1B, Solyc08g075610.1, Solyc09g061780.1, Solyc06g060140.2, Solyc12g094600.1, Solyc01g102370.2, Solyc05g041970.1, Solyc07g017870.1, Solyc05g018720.1, Solyc07g017380.1, Solyc00g009660.1,
Solyc05g046060.1, Solyc12g006600.1, Solyc09g055190.1, ERF-B5, Solyc02g091750.2, Solyc00g012800.1, Solyc05g025690.1, Solyc09g056020.1, Solyc01g067040.1, Solyc01g099490.1, Solyc00g022920.1, Solyc08g013740.2, Solyc11g027660.1, TM29, Solyc02g072220.1, Solyc02g079480.1, Solyc08g048330.1, Solyc00g008260.1, Solyc07g052520.1, HSP17.4, Solyc09g014840.1, Solyc10g036740.1, Solyc03g005620.2, Solyc05g007200.2, Solyc01g065940.1,
Solyc04g024640.1, Solyc04g051380.1, Solyc06g054030.2, Solyc01g010540.2, Solyc00g012540.1, Solyc11g042530.1, Solyc11g045050.1, Solyc02g092330.2, Solyc07g055660.2, Solyc06g062630.2, Solyc10g018230.1, Solyc08g016790.1, Solyc02g081430.2, Solyc12g049400.1, Solyc03g123730.2, Solyc01g098430.2, Solyc02g083390.2, Solyc02g064640.2, Solyc03g116750.2, Solyc01g005510.2, Solyc06g069840.1, Solyc08g067390.2, Solyc04g072880.2, Solyc03g113380.2, FUT13,
Solyc02g075610.2, Solyc00g041220.1, Solyc04g028400.1, Solyc01g057120.1, Solyc02g089470.1, Solyc06g054180.1, Solyc10g006970.2, Solyc09g015900.1, Solyc01g095610.2, Solyc07g005020.2, Solyc06g051420.2, Solyc01g094430.1, Solyc02g094050.2, Solyc12g039150.1, Solyc03g115780.1, Solyc03g082950.2, Solyc04g049920.2, Solyc01g057850.2, Solyc02g031740.2, Solyc07g016090.1, Solyc09g009950.2, Solyc01g107500.2, Solyc05g015560.1, Solyc07g019640.1, Solyc11g043010.1,
Solyc01g080390.1, Solyc03g062960.1, Solyc03g116350.2, Solyc06g082580.2, Solyc02g087540.1, Solyc10g085280.1, Solyc03g046380.1, Solyc05g016210.1, Solyc02g088510.2, WRKY45, Solyc00g105750.1, Solyc03g078380.1, Solyc09g050050.1, Solyc03g095340.1, Solyc03g120880.2, Solyc09g064790.2, Solyc02g094160.1, Solyc08g065700.1, Solyc04g076600.1, Solyc04g024910.1, Solyc09g031630.1, Solyc04g007120.2, Solyc01g057330.1, Solyc08g036530.1, Solyc02g022910.2,
Solyc10g076340.1, Solyc05g047470.1, Solyc03g120890.2, Solyc00g027650.1, Solyc08g006470.2, Solyc04g008370.1, Solyc06g010150.1, Solyc10g084130.1, GRAS10, Solyc06g024380.1, BAM1, Solyc01g105490.2, Solyc07g032570.1, Solyc09g011690.2, Solyc01g065950.1, Solyc11g027770.1, Solyc03g116310.1, Solyc11g066680.1, Solyc06g030630.1, Solyc10g054780.1, Solyc06g072330.2, Solyc07g025300.1, Solyc06g065730.2, Solyc11g030710.1, Solyc09g064820.1,
Solyc11g013000.1, Solyc01g081450.2, Solyc12g014450.1, Solyc00g008920.1, Solyc06g051340.1, Solyc04g076790.2, Solyc01g020180.1, Solyc12g009510.1, Solyc05g052810.2, Solyc01g105480.2, Solyc07g043470.1, Solyc08g069230.2
